Organism: Rattus norvegicus (translated from human by orthology)
Modification: phosphorylation
Evidence: text mining, prediction, high-throughput screens or automatic expansion of pathway diagrams; not curated as such by hand; the effect may be indirect

Proteins and sites reported downstream:
1. Tp53: Ser15 [REACH; PMID 21573174, 27063514]

Upstream protein: LOC102556096